A KEGG organism pathway
Organism: Xanthomonas cerealis (Prokaryotes > Bacteria > other Gammaproteobacteria > Xanthomonas)
Derived from the reference map by orthology, which does not show that the pathway is active here.
Only part of this genome's gene assignments is listed here.

Reaction sequence 1 (genes listed for only part of it)
1) UDP => dUDP. Reaction R02018.
2) dUDP <=> dUTP. ATP + dUDP <=> ADP + dUTP (R02331, EC 2.7.4.6). Catalysed by nucleoside-diphosphate kinase: ndk (KHA79_10735).
3) dUTP => dUMP. dUTP + H2O <=> dUMP + Diphosphate (R02100, EC 3.6.1.23). Catalysed by dUTP diphosphatase: dut (KHA79_01900).
4) dUMP => dTMP. Reaction R02101 or R06613.
5) dTMP => dTDP. ATP + dTMP <=> ADP + dTDP (R02094, EC 2.7.4.9). Catalysed by dTMP kinase: KHA79_14685.
6) dTDP <=> dTTP. ATP + dTDP <=> ADP + dTTP (R02093, EC 2.7.4.6). Catalysed by nucleoside-diphosphate kinase: ndk.

Further reactions
L-Glutamine => Carbamoyl phosphate. 2 ATP + L-Glutamine + HCO3- + H2O <=> 2 ADP + Orthophosphate + L-Glutamate + Carbamoyl phosphate (R00575, EC 6.3.5.5). Catalysed by carbamoyl-phosphate synthase large subunit: carB (KHA79_09350); carbamoyl-phosphate synthase small subunit: carA (KHA79_09340).
Orotate + 5-Phospho-alpha-D-ribose 1-diphosphate <=> Orotidine 5'-phosphate. Orotidine 5'-phosphate + Diphosphate <=> Orotate + 5-Phospho-alpha-D-ribose 1-diphosphate (R01870, EC 2.4.2.10). Catalysed by orotate phosphoribosyltransferase: pyrE (KHA79_01915).
Orotidine 5'-phosphate => UMP. Orotidine 5'-phosphate <=> UMP + CO2 (R00965, EC 4.1.1.23). Catalysed by orotidine-5'-phosphate decarboxylase: pyrF (KHA79_19345).
UDP <=> UTP. ATP + UDP <=> ADP + UTP (R00156, EC 2.7.4.6). Catalysed by nucleoside-diphosphate kinase: ndk.
CTP <=> CDP. ATP + CDP <=> ADP + CTP (R00570, EC 2.7.4.6). Catalysed by nucleoside-diphosphate kinase: ndk.
Uracil => UMP. UMP + Diphosphate <=> Uracil + 5-Phospho-alpha-D-ribose 1-diphosphate (R00966, EC 2.4.2.9). Catalysed by uracil phosphoribosyltransferase: upp (KHA79_12480).
UMP => Uridine. UMP + H2O <=> Uridine + Orthophosphate (R00963, EC 3.1.3.5). Catalysed by 5'/3'-nucleotidase: surE (KHA79_08775).
dUMP => dUDP. ATP + dUMP <=> ADP + dUDP (R02098, EC 2.7.4.9). Catalysed by dTMP kinase: KHA79_14685.
dUMP => Deoxyuridine. dUMP + H2O <=> Deoxyuridine + Orthophosphate (R02102, EC 3.1.3.5). Catalysed by 5'/3'-nucleotidase: surE.
dTMP => Thymidine. dTMP + H2O <=> Thymidine + Orthophosphate (R01569, EC 3.1.3.5). Catalysed by 5'/3'-nucleotidase: surE.
dTTP => dTMP. dTTP + H2O <=> dTMP + Diphosphate (R11323, EC 3.6.1.9, 3.6.1.-). Catalysed by nucleoside triphosphate diphosphatase: mazG (KHA79_05875); nucleoside triphosphate pyrophosphatase: maf (KHA79_13300).
UTP => UMP. UTP + H2O <=> UMP + Diphosphate (R00662, EC 3.6.1.9, 3.6.1.-). Catalysed by nucleoside triphosphate diphosphatase: mazG; nucleoside triphosphate pyrophosphatase: maf.
CTP => CMP. CTP + H2O <=> CMP + Diphosphate (R00515, EC 3.6.1.9, 3.6.1.-). Catalysed by nucleoside triphosphate diphosphatase: mazG; nucleoside triphosphate pyrophosphatase: maf.
CMP => Cytidine. CMP + H2O <=> Cytidine + Orthophosphate (R00511, EC 3.1.3.5). Catalysed by 5'/3'-nucleotidase: surE.
dCDP <=> dCTP. ATP + dCDP <=> ADP + dCTP (R02326, EC 2.7.4.6). Catalysed by nucleoside-diphosphate kinase: ndk.
dCMP => Deoxycytidine. dCMP + H2O <=> Deoxycytidine + Orthophosphate (R01664, EC 3.1.3.5). Catalysed by 5'/3'-nucleotidase: surE.
2'-Deoxy-5-hydroxymethylcytidine-5'-diphosphate => 2'-Deoxy-5-hydroxymethylcytidine-5'-triphosphate. 2'-Deoxy-5-hydroxymethylcytidine-5'-diphosphate + ATP <=> 2'-Deoxy-5-hydroxymethylcytidine-5'-triphosphate + ADP (R00139, EC 2.7.4.6). Catalysed by nucleoside-diphosphate kinase: ndk.
3'-UMP => Uridine. 3'-UMP + H2O <=> Uridine + Orthophosphate (R01877, EC 3.1.3.6). Catalysed by 5'/3'-nucleotidase: surE.
3'-CMP => Cytidine. 3'-CMP + H2O <=> Cytidine + Orthophosphate (R02370, EC 3.1.3.6). Catalysed by 5'/3'-nucleotidase: surE.

The pathway described above: Pyrimidine metabolism - Xanthomonas cerealis
KEGG pathway xcs00240
Class: Metabolism > Nucleotide metabolism

Modules complete in this genome
Pyrimidine deoxyribonucleotide biosynthesis, UDP => dTTP (M00938)
